# Vesicle trafficking > post-Golgi trafficking > clathrin coated vesicle (CCV) machinery > AP-1 trans-Golgi network cargo adaptor complex > large subunit beta (AP1/2B)

Organism: Citrus clementina
Source: MapMan bin assignment (PLAZA 5.0)

Genes assigned to this bin (1):
- LOC18046184 (beta-adaptin-like protein B)

Identifier: 22.3.1.2.2
Parent bin: Vesicle trafficking > post-Golgi trafficking > clathrin coated vesicle (CCV) machinery > AP-1 trans-Golgi network cargo adaptor complex
